One subsystem of AGORA2 Clostridium pasteurianum BC1, a genome-scale metabolic model of Clostridium pasteurianum BC1, version 2.01: 3 reactions and 10 genes.

1. prephenate dehydrogenase, EC 1.3.1.12
   Nicotinamide adenine dinucleotide + Prephenate → 3-(4-hydroxyphenyl)pyruvate + Carbon dioxide + Nicotinamide adenine dinucleotide - reduced  (cytosol)
   Genes: CLOPA_RS22020

2. Tyrosine Transaminase, EC 2.6.1.1, 2.6.1.5, 2.6.1.57, 2.6.1.9
   2-Oxoglutarate + L-tyrosine ⇌ 3-(4-hydroxyphenyl)pyruvate + L-glutamate  (cytosol)
   Genes: (CLOPA_RS04325 or CLOPA_RS19910 or CLOPA_RS11525 or CLOPA_RS17290 or CLOPA_RS19270 or CLOPA_RS12320 or CLOPA_RS22560) or CLOPA_RS17290 or (CLOPA_RS19735 and (CLOPA_RS19075 or CLOPA_RS19735))

3. PrephenateNADP+ oxidoreductase(decarboxylating), EC 1.3.1.13
   Nicotinamide adenine dinucleotide phosphate + Prephenate → 3-(4-hydroxyphenyl)pyruvate + Carbon dioxide + Nicotinamide adenine dinucleotide phosphate - reduced  (cytosol)
   Genes: CLOPA_RS22020

Subsystem: Tyrosine metabolism